IMP biosynthesis via de novo pathway in Thermococcus celericrescens

Class: Purine metabolism. Proteins placed by automatic annotation (unreviewed entries).

Sub-pathway: N(1)-(5-phospho-D-ribosyl)glycinamide from 5-phospho-alpha-D-ribose 1-diphosphate
Step 1 of 2: amidophosphoribosyltransferase (EC 2.4.2.14). Genes: purF (APY94_11075, A0A100XW20)
  5-phospho-beta-D-ribosylamine + L-glutamate + diphosphate = 5-phospho-alpha-D-ribose 1-diphosphate + L-glutamine + H2O [RHEA:14905]
Step 2 of 2: phosphoribosylamine--glycine ligase (EC 6.3.4.13). Genes: purD (APY94_03430, A0A100XYU2)
  5-phospho-beta-D-ribosylamine + glycine + ATP = N(1)-(5-phospho-beta-D-ribosyl)glycinamide + ADP + phosphate + H(+) [RHEA:17453]

Sub-pathway: N(2)-formyl-N(1)-(5-phospho-D-ribosyl)glycinamide from N(1)-(5-phospho-D-ribosyl)glycinamide (formate route)
Step 1 of 1: phosphoribosylglycinamide formyltransferase 2 (EC 6.3.1.21). Genes: purT (APY94_03420, A0A100XYY3)
  N(1)-(5-phospho-beta-D-ribosyl)glycinamide + formate + ATP = N(2)-formyl-N(1)-(5-phospho-beta-D-ribosyl)glycinamide + ADP + phosphate + H(+) [RHEA:24829]

Sub-pathway: 5-amino-1-(5-phospho-D-ribosyl)imidazole from N(2)-formyl-N(1)-(5-phospho-D-ribosyl)glycinamide
Step 1 of 2: phosphoribosylformylglycinamidine synthase (EC 6.3.5.3). Genes: purS (APY94_03440, A0A100XYR4), purL (APY94_03450, A0A100XYS1)
  N(2)-formyl-N(1)-(5-phospho-beta-D-ribosyl)glycinamide + L-glutamine + ATP + H2O = 2-formamido-N(1)-(5-O-phospho-beta-D-ribosyl)acetamidine + L-glutamate + ADP + phosphate + H(+) [RHEA:17129]
Step 1 of 2: phosphoribosylformylglycinamidine synthase (EC 6.3.5.3); glutaminase (EC 3.5.1.2). Genes: purQ (APY94_03445, A0A124EBH2)
  N(2)-formyl-N(1)-(5-phospho-beta-D-ribosyl)glycinamide + L-glutamine + ATP + H2O = 2-formamido-N(1)-(5-O-phospho-beta-D-ribosyl)acetamidine + L-glutamate + ADP + phosphate + H(+) [RHEA:17129]
  L-glutamine + H2O = L-glutamate + NH4(+) [RHEA:15889]
Step 2 of 2: phosphoribosylformylglycinamidine cyclo-ligase (EC 6.3.3.1). Genes: purM (APY94_11055, A0A100XW86)
  2-formamido-N(1)-(5-O-phospho-beta-D-ribosyl)acetamidine + ATP = 5-amino-1-(5-phospho-beta-D-ribosyl)imidazole + ADP + phosphate + H(+) [RHEA:23032]

Sub-pathway: 5-amino-1-(5-phospho-D-ribosyl)imidazole-4-carboxylate from 5-amino-1-(5-phospho-D-ribosyl)imidazole (N5-CAIR route)
Step 2 of 2: 5-(carboxyamino)imidazole ribonucleotide mutase (EC 5.4.99.18). Genes: purE (APY94_03425, A0A100XYM7)
  5-carboxyamino-1-(5-phospho-D-ribosyl)imidazole + H(+) = 5-amino-1-(5-phospho-D-ribosyl)imidazole-4-carboxylate [RHEA:13193]

Sub-pathway: 5-amino-1-(5-phospho-D-ribosyl)imidazole-4-carboxamide from 5-amino-1-(5-phospho-D-ribosyl)imidazole-4-carboxylate
Step 1 of 2: phosphoribosylaminoimidazolesuccinocarboxamide synthase (EC 6.3.2.6). Genes: purC (APY94_11070, A0A100XVY7), purC (APY94_02410, A0A117IU32)
  5-amino-1-(5-phospho-D-ribosyl)imidazole-4-carboxylate + L-aspartate + ATP = (2S)-2-[5-amino-1-(5-phospho-beta-D-ribosyl)imidazole-4-carboxamido]succinate + ADP + phosphate + 2 H(+) [RHEA:22628]
Step 2 of 2: adenylosuccinate lyase (EC 4.3.2.2). Genes: APY94_00830 (A0A100XZV5)
  (2S)-2-[5-amino-1-(5-phospho-beta-D-ribosyl)imidazole-4-carboxamido]succinate = 5-amino-1-(5-phospho-beta-D-ribosyl)imidazole-4-carboxamide + fumarate [RHEA:23920]
  N(6)-(1,2-dicarboxyethyl)-AMP = fumarate + AMP [RHEA:16853]

Sub-pathway: 5-formamido-1-(5-phospho-D-ribosyl)imidazole-4-carboxamide from 5-amino-1-(5-phospho-D-ribosyl)imidazole-4-carboxamide (formate route)
Step 1 of 1: formate--phosphoribosylaminoimidazolecarboxamide ligase (EC 6.3.4.23). Genes: purP (APY94_03455, A0A117ITT6)
  5-amino-1-(5-phospho-beta-D-ribosyl)imidazole-4-carboxamide + formate + ATP = 5-formamido-1-(5-phospho-D-ribosyl)imidazole-4-carboxamide + ADP + phosphate [RHEA:24836]

Sub-pathway: IMP from 5-formamido-1-(5-phospho-D-ribosyl)imidazole-4-carboxamide
Step 1 of 1: IMP cyclohydrolase (EC 3.5.4.10). Genes: purO (APY94_02420, A0A100XZB4)
  IMP + H2O = 5-formamido-1-(5-phospho-D-ribosyl)imidazole-4-carboxamide [RHEA:18445]
